Organism: Blautia hansenii DSM 20583. Proteins placed by automatic annotation (unreviewed entries).

Sub-pathway: isocitrate from oxaloacetate
Step 1 of 2: citrate synthase (unknown stereospecificity) (EC 2.3.3.16); citrate (Si)-synthase (EC 2.3.3.1). Genes: BLAHAN_04980 (C9L6H0)
  oxaloacetate + acetyl-CoA + H2O = citrate + CoA + H(+) [RHEA:16845]

Not placed at a step:
Other members. Genes: BLAHAN_04564 (C9L5B4)

Pathway: tricarboxylic acid cycle (carbohydrate metabolism) in Blautia hansenii DSM 20583.
